EMBL GEMs Kribbella flavida DSM 17836: genome-scale metabolic model of Kribbella flavida DSM 17836
Built automatically with CarveMe from the RefSeq genome (Machado et al. 2018, PMID 30192979).

The model has 1790 reactions, 1254 metabolites and 1028 genes. Metabolites by compartment: cytosol 870, extracellular space 194, periplasm 190.
The model file names no subsystems; reactions are grouped by the subsystem or pathway that their identifiers have in BiGG, VMH, KEGG or MetaCyc, so a group may be only a fragment of its pathway.

Subsystems (reactions, genes):
- Exchange and demand reactions: 195, 0
- Transport, Inner Membrane: 129, 67
- Cofactor and Prosthetic Group Biosynthesis: 128, 141
- Nucleotide Salvage Pathway: 112, 76
- Cell Envelope Biosynthesis: 106, 49
- Alternate Carbon Metabolism: 103, 124
- Glycerophospholipid metabolism: 87, 21
- Transport: 85, 75
- Transport, Outer Membrane Porin: 82, 2
- Membrane Lipid Metabolism: 51, 24
- Transport, extracellular: 37, 25
- Inorganic Ion Transport and Metabolism: 32, 22
- Murein Recycling: 27, 22
- Arginine and proline metabolism: 26, 28
- Reactions with no subsystem: 25, 16
- Purine and Pyrimidine Biosynthesis: 24, 30
- Glycolysis / Gluconeogenesis: 24, 35
- Methionine Metabolism: 21, 15
- Valine, leucine, and isoleucine metabolism: 19, 24
- Tyrosine, Tryptophan, and Phenylalanine Metabolism: 19, 27
- Carbohydrates and related molecules: 17, 10
- Oxidative Phosphorylation: 17, 34
- Histidine metabolism: 16, 19
- Transport, Outer Membrane: 15, 2
- Amino acids and related molecules: 13, 7
- Threonine and Lysine Metabolism: 13, 21
- Fatty Acid Metabolism: 13, 9
- Folate Metabolism: 13, 15
- Pyruvate metabolism: 12, 13
- Murein Biosynthesis: 11, 6
- Citric Acid Cycle: 11, 20
- Nitrogen metabolism: 10, 9
- Glycine and Serine Metabolism: 10, 15
- Pentose phosphate pathway: 10, 12
- Cysteine Metabolism: 9, 20
- Membrane Metabolism: 9, 1
- Aromatic Compounds Degradation, B Ketoadipate pathway: 8, 4
- 4 hydroxyphenylacetate catabolism: 7, 5
- Redox Metabolism: 7, 7
- Aromatic Compound degradation: 7, 5
- Phosphate and sulfur: 7, 1
- Anaplerotic Reactions: 7, 10
- Tyrosine metabolism: 6, 6
- PHAs Metabolism: 6, 1
- Vitamins and Cofactor Biosynthesis: 6, 4
- Alanine and Aspartate Metabolism: 6, 10
- Lysine metabolism: 6, 5
- Aromatic Compounds Degradation, Toluene Pathway: 5, 3
- Lipids: 5, 4
- Starch and sucrose metabolism: 5, 6
- Polyprenyl Metabolism: 5, 2
- Valine, leucine and isoleucine degradation: 5, 2
- Fatty acid activation: 5, 5
- Central Metabolism: 5, 9
- Glucan Metabolism: 5, 4
- Glyoxylate Metabolism: 5, 4
- Nucleotides and nucleic acids: 4, 1
- TCA cycle: 4, 4
- Sulfur metabolism: 4, 4
- Methylglyoxal Metabolism: 4, 5
- Galactose metabolism: 4, 3
- Xylan Metabolism: 4, 2
- Glycine, serine, alanine, and threonine metabolism: 4, 5
- Glycolysis: 3, 2
- Aromatic Acid Breakdown: 3, 2
- Fatty Acid Degradation: 3, 6
- Propanoate metabolism: 3, 9
- Nucleotide Metabolism: 3, 3
- Amino Acid Metabolism: 3, 5
- Glycerolipid metabolism: 3, 5
- ATP-driven transport: 3, 6
- Membrane bioenergetics: 3, 2
- Pyrimidine metabolism: 3, 3
- Fructose and mannose metabolism: 3, 2
- Putative Transporters: 3, 1
- Glyoxylate and dicarboxylate metabolism: 3, 4
- Mannan Metabolism: 3, 1
- NAD Metabolism: 3, 3
- Nucleotides: 2, 3
- Purine synthesis: 2, 1
- Thiamine metabolism: 2, 3
- Purine metabolism: 2, 2
- Butanoate metabolism: 2, 5
- cyanophycin metabolism: 2, 2
- Other Amino Acid Metabolism: 2, 2
- Folate biosynthesis: 2, 0
- Riboflavin metabolism: 2, 2
- Glutamate metabolism: 2, 3
- Glutathione metabolism: 2, 3
- Channel-type facilitator: 2, 2
- Laminarine Metabolism: 2, 3
- Sugar Metabolism: 2, 2
- Biomass and maintenance functions: 2, 3
- Gluconeogenesis: 2, 4
- Respiration: 2, 2
- Cofactor Metabolism: 2, 2
- Benzoate degradation: 1, 1
- Urea cycle and metabolism of amino groups: 1, 1
- Aminosugars metabolism: 1, 1
- IMP Biosynthesis: 1, 3
- Ubiquinone Biosynthesis: 1, 1
- Starch metabolism: 1, 1
- Phenylacetyl-CoA pathway: 1, 3
- Cellulose Metabolism: 1, 1
- Fatty acid synthesis: 1, 0
- Methane metabolism: 1, 2
- Wood Ljungadhl Pathway: 1, 1
- Respiratory chain: 1, 2
- Glycine, serine and threonine metabolism: 1, 1
- One carbon pool by folate: 1, 1
- Glycogen Metabolism: 1, 1
- Calvin cycle/Pentose phosphate pathway: 1, 1
- Terpenoid backbone biosynthesis: 1, 1
- Photosynthesis: 1, 1
- Inositol phosphate metabolism: 1, 1
- 1 2 Propanediol Catabolism: 1, 1
- Inositol Metabolism: 1, 1
- Energy Metabolism: 1, 1
- Nicotinate and nicotinamide metabolism: 1, 1
- Other: 1, 0
- Phenylalanine metabolism: 1, 5
- CoA Biosynthesis: 1, 1
- Vitamin B6 metabolism: 1, 2
- Pyridoxine Metabolism: 1, 1
- Secondary transporters: 1, 0
- Oxidoreduction of electron transfer metabolites: 1, 1
- Cofactor and Prosthetic Group Metabolism: 1, 4
- Tryptophan metabolism: 1, 4

Biomass reaction Biomass reaction: 0.000215957 10-Formyltetrahydrofolate + 0.497466 L-Alanine + 0.000215957 S-Adenosyl-L-methionine + 0.286451 L-Arginine + 0.233442 L-Asparagine + 0.233442 L-Aspartate + 52.4155 ATP + 0.00504062 Calcium + 0.00504062 Chloride + 0.000557809 Coenzyme A + 9.68419e-05 Co2+ + 0.129292 CTP + 0.000686609 Cu2+ + 0.0886878 L-Cysteine + 0.0253397 DATP + 0.0261638 DCTP + 0.0261638 DGTP + 0.0253397 DTTP + 0.000215957 Flavin adenine dinucleotide oxidized + 0.00650293 Fe2+ + 0.00756142 Fe3+ + 0.254849 L-Glutamine + 0.254849 L-Glutamate + 0.59329 Glycine + 0.208303 GTP + 47.0666 H2O + 0.0917461 L-Histidine + 0.281354 L-Isoleucine + 0.189029 Potassium + 0.436303 L-Leucine + 0.332324 L-Lysine + 0.148832 L-Methionine + 0.00840103 Magnesium + 0.000215957 5,10-Methylenetetrahydrofolate + 0.000669178 Mn2+ + 9.68419e-05 Menaquinol 8 + 0.00177318 Nicotinamide adenine dinucleotide + 0.000432883 Nicotinamide adenine dinucleotide phosphate + 0.179414 L-Phenylalanine + 0.214074 L-Proline + 0.000215957 Pyridoxal 5'-phosphate + 0.000215957 Riboflavin + 0.208977 L-Serine + 0.004201 Sulfate + 0.000215957 5,6,7,8-Tetrahydrofolate + 0.000215957 Thiamine diphosphate + 0.245675 L-Threonine + 0.0550478 L-Tryptophan + 0.133541 L-Tyrosine + 0.0968419 Undecaprenyl-diphospho-N-acetylmuramoyl-(N-acetylglucosamine)-L-ala-D-glu-meso-2,6-diaminopimeloyl-D-ala-D-ala + 0.139553 UTP + 0.409798 L-Valine + 0.000330231 Zinc => 52.2462 ADP + 52.2462 H+ + 52.242 Phosphate + 0.749462 Diphosphate